# Solute transport > primary active transport > V-type ATPase complex

Organism: Lonicera japonica
Source: MapMan bin assignment (PLAZA 5.0)

Solute transport > primary active transport > V-type ATPase complex > membrane V0 subcomplex (15):
Lj9C379G4, Lj9C383T13, Lj4C216G6, Lj2A1039G62, Lj5A66T58, Lj1C182G10, Lj5A189G47, Lj4A31T86, Lj5A192G71, Lj2A726T8, Lj4A29T64, Lj4A791T80, Lj2A465T72, Lj9A504T65, Lj2A473G59

Solute transport > primary active transport > V-type ATPase complex > peripheral V1 subcomplex (11):
- Lj5A90G23
- Lj9A400T57
- Lj2C172G6
- Lj9A643T35
- Lj9A542G29
- Lj5C436G8
- Lj4A843G12
- Lj2C606G3
- Lj9A484G61
- Lj2C57G2
- Lj1A914T40

Identifier: 24.1.1
Parent bin: Solute transport > primary active transport
Child terms with annotated genes: Solute transport > primary active transport > V-type ATPase complex > membrane V0 subcomplex (15); Solute transport > primary active transport > V-type ATPase complex > peripheral V1 subcomplex (11)
